Organism: Rattus norvegicus (translated from human by orthology)
Evidence: text mining, prediction, high-throughput screens or automatic expansion of pathway diagrams; not curated as such by hand

Text-mined or predicted regulation:
Transcription factors without a cited paper, each regulates transcription of [this gene product]: A0A0G2JXN7, A6JIQ4, Bcl11a, Chd2, Ep300, Mef2c, Nfkb1, Pax5, Rad21, Sp1, Yy1 [ENCODE-distal]; A0A8I5ZMQ8, A6IHU9, Ets1, Hnf4a, Prdm14 [PAZAR, DoRothEA confidence D]; A0A8I5ZMT2, Pgr [ARACNe-GTEx, ReMap, DoRothEA confidence C]; A0A8I6AKC1, A6HB98, A6HC66, A6HIJ2, A6IHA5, A6IXY6, A6JXS1, A6K7B1, A6KC47, Atf2, Bhlhe40, Cdx2, Cebpb, Esrra, Etv1, Fosl2, Foxm1, Foxo1, Foxp1, Gtf2b, Jun, Mafb, Meis1, Mnt, Myod1, Ncoa2, Ncoa3, Nfic, Nr2f6, Nr3c1, Nr5a2, Pdx1, Prox1, Runx2, Runx3, Satb1, Smad3, Sox10, Sox13, Tcf7, Tead4, Terf1, Tfap2a, Tp63, Twist1, Znf143, Znf750 [ReMap, DoRothEA confidence D]; A6HID6, Gata6, Pou4f2, Tcf7l2 [JASPAR, ReMap, DoRothEA confidence C]; Batf, Tcf12 [ENCODE-distal, ReMap, DoRothEA confidence D]; Ebf1 [ARACNe-GTEx, ENCODE-distal, ENCODE-proximal, ReMap, DoRothEA confidence C]; Esr1, Fos, Foxa1, Gata2, Tal1, Tfap2c [PAZAR, ReMap, DoRothEA confidence B]; Gata3 [JASPAR, PAZAR, ReMap, DoRothEA confidence B]; Mef2a [ENCODE-distal, HOCOMOCO, ReMap, DoRothEA confidence C]; Mitf [ARACNe-GTEx, HOCOMOCO, PAZAR, ReMap, DoRothEA confidence A]; Spi1 [ENCODE-distal, PAZAR, ReMap, DoRothEA confidence B]

Target: Stard13
Identifier: D3ZU63